Organism: Streptomyces fagopyri. Proteins placed by automatic annotation (unreviewed entries).

Sub-pathway: menaquinol from 1,4-dihydroxy-2-naphthoate
Step 2 of 2: demethylmenaquinone methyltransferase (EC 2.1.1.163). Genes: menG (GFH48_17970, A0A5Q0LEC5)
  a 2-demethylmenaquinol + S-adenosyl-L-methionine = a menaquinol + S-adenosyl-L-homocysteine + H(+) [RHEA:42640]

Not placed at a step:
Member: futalosine hydrolase (EC 3.2.2.26). Genes: mqnB (GFH48_22685, A0A5Q0LFT9)
  futalosine + H2O = dehypoxanthine futalosine + hypoxanthine [RHEA:25904]
Member: aminodeoxyfutalosine synthase (EC 2.5.1.120). Genes: mqnE (GFH48_18050, A0A5Q0LDA6)
  3-[(1-carboxyvinyl)-oxy]benzoate + S-adenosyl-L-methionine + H2O = 6-amino-6-deoxyfutalosine + hydrogencarbonate + L-methionine + H(+) [RHEA:33075]
Member: cyclic dehypoxanthinyl futalosine synthase (EC 1.21.98.1). Genes: mqnC (GFH48_18000, A0A5Q0LD05)
  dehypoxanthine futalosine + S-adenosyl-L-methionine = cyclic dehypoxanthinylfutalosinate + 5'-deoxyadenosine + L-methionine + H(+) [RHEA:33083]
Member: 5,8-dihydroxy-2-naphthoate synthase (EC 4.1.99.29). Genes: mqnD (GFH48_22680, A0A5Q0LF62)
  cyclic dehypoxanthinylfutalosinate = 1,4-dihydroxy-6-naphthoate + dihydroxyacetone [RHEA:33087]
Member: chorismate dehydratase (EC 4.2.1.151). Genes: mqnA (GFH48_18015, A0A5Q0LCS4)
  chorismate = 3-[(1-carboxyvinyl)-oxy]benzoate + H2O [RHEA:40051]

Pathway: menaquinone biosynthesis (quinol/quinone metabolism) in Streptomyces fagopyri.
